Leukotriene B4 biosynthesis in Rousettus aegyptiacus

Class: Lipid metabolism. Proteins placed by automatic annotation (unreviewed entries).

Member: leukotriene-A4 hydrolase (EC 3.3.2.6). Genes: HJG63_012787 (A0A7J8JIA9)
  leukotriene A4 + H2O = leukotriene B4 [RHEA:22324]
